A KEGG organism pathway
Organism: Thermus aquaticus (Prokaryotes > Bacteria > Deinococcota > Thermus)
Derived from the reference map by orthology, which does not show that the pathway is active here.

## Reactions
  2-Oxo-2,3-dihydrofuran-5-acetate => 3-Oxoadipate. 2-Oxo-2,3-dihydrofuran-5-acetate + H2O <=> 3-Oxoadipate (R02991, EC 3.1.1.24). Catalysed by 3-oxoadipate enol-lactonase: TO73_0930.
  Catechol => 2-Hydroxymuconate semialdehyde. Catechol + Oxygen <=> 2-Hydroxymuconate semialdehyde (R00816, EC 1.13.11.2). Catalysed by catechol 2,3-dioxygenase: TO73_1469.
  3-Oxoadipyl-CoA => Succinyl-CoA + Acetyl-CoA. Succinyl-CoA + Acetyl-CoA <=> CoA + 3-Oxoadipyl-CoA (R00829, EC 2.3.1.16). Catalysed by acetyl-CoA acyltransferase: TO73_0831, TO73_1061.
  2-Carboxy-2,5-dihydro-5-oxofuran-2-acetate <=> 2-Oxo-2,3-dihydrofuran-5-acetate. 2-Carboxy-2,5-dihydro-5-oxofuran-2-acetate <=> 2-Oxo-2,3-dihydrofuran-5-acetate + CO2 (R03470, EC 4.1.1.44). Catalysed by 4-carboxymuconolactone decarboxylase: TO73_0453.
  3-Hydroxypimeloyl-CoA => 3-Oxopimeloyl-CoA. 3-Hydroxypimeloyl-CoA + NAD+ <=> 3-Oxopimeloyl-CoA + NADH + H+ (R05305, EC 1.1.1.35). Catalysed by 3-hydroxyacyl-CoA dehydrogenase: TO73_1062.
  3-Oxopimeloyl-CoA => Glutaryl-CoA. 3-Oxopimeloyl-CoA + CoA <=> Glutaryl-CoA + Acetyl-CoA (R05586, EC 2.3.1.16). Catalysed by acetyl-CoA acyltransferase: TO73_0831, TO73_1061.
  Glutaryl-CoA => Crotonoyl-CoA. Glutaryl-CoA + Electron-transferring flavoprotein <=> Crotonoyl-CoA + Reduced electron-transferring flavoprotein + CO2 (R02488, EC 1.3.8.6). Catalysed by glutaryl-CoA dehydrogenase: TO73_1483.
  (S)-3-Hydroxybutanoyl-CoA => Acetoacetyl-CoA. (S)-3-Hydroxybutanoyl-CoA + NADP+ <=> Acetoacetyl-CoA + NADPH + H+ (R01976, EC 1.1.1.157). Catalysed by 3-hydroxybutyryl-CoA dehydrogenase: TO73_1370.
  Acetoacetyl-CoA => Acetyl-CoA. 2 Acetyl-CoA <=> CoA + Acetoacetyl-CoA (R00238, EC 2.3.1.16, 2.3.1.9). Catalysed by acetyl-CoA C-acetyltransferase: TO73_1410; acetyl-CoA acyltransferase: TO73_0831, TO73_1061.
  3-Sulfocatechol => 2-Hydroxymuconate. 3-Sulfocatechol + Oxygen + H2O <=> 2-Hydroxymuconate + Sulfite (R07795, EC 1.13.11.2). Catalysed by catechol 2,3-dioxygenase: TO73_1469.

Name of this pathway: Benzoate degradation - Thermus aquaticus
KEGG pathway taq00362
Class: Metabolism > Xenobiotics biodegradation and metabolism
